L-isoleucine biosynthesis in Butyrivibrio proteoclasticus B316

Class: Amino-acid biosynthesis. Proteins placed by automatic annotation (unreviewed entries).

Sub-pathway: L-isoleucine from 2-oxobutanoate
Step 1 of 4: acetolactate synthase (EC 2.2.1.6). Genes: ilvB2 (bpr_I1339, E0RUN6), ilvH2 (bpr_I1658, E0RWM1), ilvB1 (bpr_I1167, E0S282), ilvH1 (bpr_I1168, E0S283)
  2 pyruvate + H(+) = (2S)-2-acetolactate + CO2 [RHEA:25249]
Step 2 of 4: ketol-acid reductoisomerase (NADP(+)) (EC 1.1.1.86); ketol-acid reductoisomerase [NAD(P)(+)] (EC 1.1.1.383). Genes: ilvC (bpr_I1657, E0RWM0)
  (2R)-2,3-dihydroxy-3-methylbutanoate + NADP(+) = (2S)-2-acetolactate + NADPH + H(+) [RHEA:22068]
  (2R,3R)-2,3-dihydroxy-3-methylpentanoate + NADP(+) = (S)-2-ethyl-2-hydroxy-3-oxobutanoate + NADPH + H(+) [RHEA:13493]
Step 3 of 4: dihydroxy-acid dehydratase (EC 4.2.1.9). Genes: ilvD (bpr_I1338, E0RUN5)
  (2R,3R)-2,3-dihydroxy-3-methylpentanoate = (S)-3-methyl-2-oxopentanoate + H2O [RHEA:27694]
  (2R)-2,3-dihydroxy-3-methylbutanoate = 3-methyl-2-oxobutanoate + H2O [RHEA:24809]
Step 4 of 4: branched-chain-amino-acid transaminase (EC 2.6.1.42). Genes: ilvE (bpr_I1650, E0RWL3)
  L-valine + 2-oxoglutarate = 3-methyl-2-oxobutanoate + L-glutamate [RHEA:24813]
  L-isoleucine + 2-oxoglutarate = (S)-3-methyl-2-oxopentanoate + L-glutamate [RHEA:24801]
  L-leucine + 2-oxoglutarate = 4-methyl-2-oxopentanoate + L-glutamate [RHEA:18321]
